Choline biosynthesis III

Organism: Gossypium raimondii
Source: Plant Reactome R-GRA-1119276; GO: choline biosynthetic process (GO:0042425)

Inferred computationally, by protein orthology, from the curated rice pathway; names of forms and residue numbers follow that pathway's proteins.

Parent pathway: Fatty acid and lipid metabolism

Steps (the source gives no order):

Step 1. phosphoryl-choline+CTP->CDP-choline+diphosphate
ChoP + CTP → CDP-Cho + PPi
Takes place in: cytosol
Catalysed by: Homologues of choline-phosphate cytidylyltransferase, choline-phosphate cytidylyltransferase activity (EC 2.7.7.15)
Where:
  ChoP = phosphocholine
  CDP-Cho = CDP-choline
  Homologues of choline-phosphate cytidylyltransferase = any of LOC105802146, LOC105803488
Follows, from another pathway: Choline biosynthesis I

Step 2. phosphatidylcholine+H2O->choline+1,2-diacylglycerol-3-phosphate
PC [cytosol] + H2O → PA [cytosol] + Cho [cytosol]
Catalysed by: phospholipase D [cytosol], D-type glycerophospholipase activity (EC 3.1.4.4)
Where:
  PC = 1,2-diacyl-sn-glycero-3-phosphocholine
  PA = phosphatidate(2-)
  Cho = choline
  phospholipase D = any of Homologues of phospholipase D, LOC105788001
  Homologues of phospholipase D = any of LOC105787428, LOC105770010, LOC105784021, LOC105763204

Genes (9): LOC105763204, LOC105770010, LOC105772455, LOC105776191, LOC105784021, LOC105787428, LOC105788001, LOC105802146, LOC105803488